A KEGG organism pathway
Organism: Nyctereutes procyonoides (raccoon dog) (Eukaryotes > Animals > Mammals > Carnivora)
Projected from a reference pathway through KEGG orthologs, so not all of it need apply to this organism.

[Interactions and regulation (reference wiring, genes placed by orthology)]
- LAMC3 group (LAMC3, LAMB4, LAMA2, LAMA1, LAMA5, LAMA3, LAMA4, LAMB1, LAMB2, LAMB3, LAMC1, LAMC2) activates the complex of ITGB1 + ITGA3.
- VCAM1 activates the complex of ITGA9 + ITGB1.
- FN1 activates the complex of ITGB1 + ITGA5.
- FN1 activates the complex of ITGAV + ITGB1.
- COL1A2 group (COL1A2, COL1A1, COL2A1, COL4A1, COL4A2, COL4A5, COL4A6, COL4A4, COL4A3, COL6A3, COL6A1, COL6A2, COL6A5, COL6A6, COL9A3, COL9A1, COL9A2, 129507006 [COL6A]) activates the complex of ITGB1 + ITGA1.
- LAMC3 group activates the complex of ITGB1 + ITGA1.
- COL1A2 group activates the complex of ITGA2 + ITGB1.
- LAMC3 group activates the complex of ITGA2 + ITGB1.
- CHAD activates the complex of ITGA2 + ITGB1.
- RELN activates the complex of ITGB1 + ITGA3.
- THBS2 group (THBS2, THBS3, THBS4, COMP, THBS1) activates the complex of ITGB1 + ITGA3.
- LAMC3 group activates the complex of ITGB1 + ITGA6.
- SPP1 activates the complex of ITGA9 + ITGB1.
- TNC group (TNC, TNN, TNR, TNXB) activates the complex of ITGA9 + ITGB1.
- VCAM1 activates the complex of ITGB1 + ITGA4.
- ICAM4 activates the complex of ITGB1 + ITGA4.
- MADCAM1 activates the complex of ITGB1 + ITGA4.
- CDH1/129496858 [CDH1] activates the complex of ITGAE + ITGB7.
- ICAM1 group (ICAM1, ICAM2, ICAM3, ICAM4) activates the complex of ITGAL + ITGB2.
- C3 activates the complex of ITGAM + ITGB2.
- ICAM1/ICAM4 activates the complex of ITGAM + ITGB2.
- FGA/FGB/FGG activates the complex of ITGAM + ITGB2.
- FN1 activates the complex of ITGA8 + ITGB1.
- VTN activates the complex of ITGA8 + ITGB1.
- TNC group activates the complex of ITGA8 + ITGB1.
- FBN1 activates the complex of ITGB1 + ITGA5.
- DSPP activates the complex of ITGB1 + ITGA5.
- SPP1 activates the complex of ITGB1 + ITGA5.
- THBS2 group activates the complex of ITGB1 + ITGA5.
- SPP1 activates the complex of ITGAV + ITGB1.
- VTN activates the complex of ITGAV + ITGB1.
- VTN activates the complex of ITGAV + ITGB3.
- FN1 activates the complex of ITGAV + ITGB3.
- VWF activates the complex of ITGAV + ITGB3.
- SPP1 activates the complex of ITGAV + ITGB3.
- COL1A2 group activates the complex of ITGA10 + ITGB1.
- COL1A2 group activates the complex of ITGA11 + ITGB1.
- LAMC3 group activates the complex of ITGB1 + ITGA7.
- LAMC3 group activates the complex of ITGA6 + ITGB4.
- FN1 activates the complex of ITGA4 + ITGB7.
- FN1 activates the complex of ITGB1 + ITGA4.
- SPP1 activates the complex of ITGB1 + ITGA4.
- THBS2 group activates the complex of ITGB1 + ITGA4.
- MADCAM1 activates the complex of ITGA4 + ITGB7.
- VCAM1 activates the complex of ITGA4 + ITGB7.
- C3 activates the complex of ITGAX + ITGB2.
- ICAM1/ICAM4 activates the complex of ITGAX + ITGB2.
- FGA/FGB/FGG activates the complex of ITGAX + ITGB2.
- ICAM3 activates the complex of 129519980 [ITGAD]/129520152 [ITGAD] + ITGB2.
- VCAM1 activates the complex of 129519980 [ITGAD]/129520152 [ITGAD] + ITGB2.
- FGA/FGB/FGG activates the complex of 129519980 [ITGAD]/129520152 [ITGAD] + ITGB2.
- The complex of NPNT + FREM1/FREM2 + FRAS1 activates the complex of ITGA8 + ITGB1.
- FN1 activates the complex of ITGA2B + ITGB3.
- VWF activates the complex of ITGA2B + ITGB3.
- THBS2 group activates the complex of ITGA2B + ITGB3.
- FGA/FGB/FGG activates the complex of ITGA2B + ITGB3.
- THBS2 group activates the complex of ITGAV + ITGB3.
- VTN activates the complex of ITGAV + ITGB5.
- IBSP activates the complex of ITGAV + ITGB5.
- SPP1 activates the complex of ITGAV + ITGB5.
- DMP1 activates the complex of ITGAV + ITGB3.
- FGA/FGB/FGG activates the complex of ITGAV + ITGB3.
- TGFB1 activates the complex of ITGAV + ITGB5.
- SPP1 activates the complex of ITGA4 + ITGB7.
- FN1 activates the complex of 129519980 [ITGAD]/129520152 [ITGAD] + ITGB2.
- VTN activates the complex of ITGA2B + ITGB3.
- FN1 activates the complex of ITGB6 + ITGAV.
- TNC group activates the complex of ITGB6 + ITGAV.
- FN1 activates the complex of ITGB8 + ITGAV.
- DSPP activates the complex of ITGB6 + ITGAV.
- TGFB1 activates the complex of ITGB6 + ITGAV.
- TGFB1 activates the complex of ITGB8 + ITGAV.
- CHAD group (LAMC3, CHAD, COL1A2, COL1A1, COL2A1, COL4A1, COL4A2, COL4A5, COL4A6, COL4A4, COL4A3, COL6A3, COL6A1, COL6A2, COL6A5, COL6A6, COL9A3, COL9A1, COL9A2, THBS2, THBS3, THBS4, COMP, FREM1, FREM2, DMP1, DSPP, FBN1, FGA, FGB, FGG, LAMB4, FN1, NPNT, LAMA2, LAMA1, TNC, TNN, TNR, TNXB, IBSP, ICAM1, ICAM2, ICAM3, ICAM4, LAMA5, LAMA3, LAMA4, LAMB1, LAMB2, LAMB3, LAMC1, LAMC2, RELN, SPP1, TGFB1, THBS1, C3, VCAM1, VTN, VWF, FRAS1, MADCAM1, CDH1, 129507006 [COL6A], 129496858 [CDH1]) activates the complex of ITGB1 group (ITGB1, ITGB2, ITGB3, ITGB4, ITGB5, ITGB6, ITGB7, ITGB8) + ITGA11 group (ITGA11, ITGA6, ITGA1, ITGA2, ITGA2B, ITGA3, ITGA4, ITGA5, ITGA7, ITGA9, ITGAE, ITGAL, ITGAM, ITGAV, ITGAX, ITGA10, ITGA8, 129519980 [ITGAD], 129520152 [ITGAD]).
- The complex of ITGB1 group + ITGA11 group activates FLNA/FLNB, TLN1/TLN2, VCL, PXN, ACTN1/ACTN4, FERMT2/FERMT1/FERMT3, the complex of PARVA/PARVG/PARVB + LIMS2/LIMS1 + ILK, PTK2 and SRC.
- PXN activates ACTG1/ACTB.
- VCL activates ACTG1/ACTB.
- TLN1/TLN2 activates ACTG1/ACTB.
- FLNA/FLNB activates ACTG1/ACTB.
- The complex of PARVA/PARVG/PARVB + LIMS2/LIMS1 + ILK activates ACTG1/ACTB and ARHGEF6.
- ARHGEF6 activates RAC1/RAC2/RAC3 and CDC42/129520729 [CDC42].
- CDC42/129520729 [CDC42] indirectly activates ACTG1/ACTB.
- RAC1/RAC2/RAC3 indirectly activates ACTG1/ACTB.
- ACTN1/ACTN4 activates ACTG1/ACTB.
- SRC activates PIK3R1 group (PIK3R1, PIK3R3, PIK3R2, PIK3CD, PIK3CA, PIK3CB).
- PIK3R1 group indirectly activates AKT1 group (AKT1, AKT2, AKT3, 129514778 [AKT], 129517633 [AKT]).
- AKT1 group activates MTOR by phosphorylation.
- PTK2 activates PIK3R1 group.
- ILK inhibits GSK3B by phosphorylation.
- ILK activates AKT1 group by phosphorylation.
- GSK3B inhibits CTNNB1 by phosphorylation.
- CTNNB1 indirectly activates CCND1/CCND2/CCND3.
- EGF group (EGF, VEGFC, VEGFD, HGF, IGF1, PDGFA, PDGFB, PGF, PDGFD, PDGFC, VEGFA, VEGFB) activates EGFR group (EGFR, ERBB2, FLT1, FLT4, IGF1R, KDR, MET, PDGFRA, PDGFRB).
- EGFR group binds NCK2.
- NCK2 binds LIMS2/LIMS1.

[Genes]
- PIK3CD (129496789): phosphatidylinositol 4,5-bisphosphate 3-kinase catalytic subunit delta isoform isoform X1 [K00922; EC 2.7.1.153]
- PIK3CA (129498637): phosphatidylinositol 4,5-bisphosphate 3-kinase catalytic subunit alpha isoform [K00922; EC 2.7.1.153]
- PIK3CB (129507069): phosphatidylinositol 4,5-bisphosphate 3-kinase catalytic subunit beta isoform [K00922; EC 2.7.1.153]
- CTNNB1 (129506984): catenin beta-1 [K02105]
- PIK3R1 (129513452): phosphatidylinositol 3-kinase regulatory subunit alpha isoform X1 [K02649]
- PIK3R3 (129520803): phosphatidylinositol 3-kinase regulatory subunit gamma isoform X1 [K02649]
- PIK3R2 (129522073): phosphatidylinositol 3-kinase regulatory subunit beta [K02649]
- GSK3B (129503652): glycogen synthase kinase-3 beta isoform X1 [K03083; EC 2.7.11.26]
- VWF (129503403): von Willebrand factor [K03900]
- FGA (129516743): fibrinogen alpha chain [K03903]
- FGB (129516763): fibrinogen beta chain [K03904]
- FGG (129516758): fibrinogen gamma chain [K03905]
- C3 (129521931): complement C3 [K03990]
- EGF (129521218): pro-epidermal growth factor isoform X1 [K04357]
- PDGFA (129519919): platelet-derived growth factor subunit A [K04359]
- EGFR (129494118): epidermal growth factor receptor isoform X1 [K04361; EC 2.7.10.1]
- PDGFRA (129520020): platelet-derived growth factor receptor alpha isoform X1 [K04363; EC 2.7.10.1]
- RAC1 (129519689): ras-related C3 botulinum toxin substrate 1 isoform X1 [K04392]
- CDC42 (129514007): cell division control protein 42 homolog isoform X1 [K04393]
- 129520729: cell division control protein 42 homolog [K04393]
- FLNA (129517648): filamin-A isoform X1 [K04437]
- AKT1 (129495892): RAC-alpha serine/threonine-protein kinase [K04456; EC 2.7.11.1]
- AKT2 (129499851): RAC-beta serine/threonine-protein kinase isoform X1 [K04456; EC 2.7.11.1]
- AKT3 (129508823): RAC-gamma serine/threonine-protein kinase [K04456; EC 2.7.11.1]
- 129514778: RAC serine/threonine-protein kinase [K04456; EC 2.7.11.1]
- 129517633: RAC serine/threonine-protein kinase [K04456; EC 2.7.11.1]
- CCND1 (129502968): G1/S-specific cyclin-D1 [K04503]
- THBS2 (129500562): LOW QUALITY PROTEIN: thrombospondin-2 [K04659]
- THBS3 (129509097): thrombospondin-3 isoform X1 [K04659]
- THBS4 (129521049): thrombospondin-4 [K04659]
- COMP (129521837): cartilage oligomeric matrix protein [K04659]
- ERBB2 (129505762): receptor tyrosine-protein kinase erbB-2 isoform X1 [K05083; EC 2.7.10.1]
- IGF1R (129510268): insulin-like growth factor 1 receptor [K05087; EC 2.7.10.1]
- PDGFRB (129509546): platelet-derived growth factor receptor beta isoform X1 [K05089; EC 2.7.10.1]
- FLT1 (129504554): vascular endothelial growth factor receptor 1 isoform X1 [K05096; EC 2.7.10.1]
- FLT4 (129494895): vascular endothelial growth factor receptor 3 isoform X1 [K05097; EC 2.7.10.1]
- KDR (129515852): LOW QUALITY PROTEIN: vascular endothelial growth factor receptor 2 [K05098; EC 2.7.10.1]
- MET (129502777): LOW QUALITY PROTEIN: hepatocyte growth factor receptor [K05099; EC 2.7.10.1]
- VEGFA (129512852): vascular endothelial growth factor A [K05448]
- VEGFC (129515076): LOW QUALITY PROTEIN: vascular endothelial growth factor C [K05449]
- VEGFD (129518657): vascular endothelial growth factor D [K05449]
- PDGFD (129497471): platelet-derived growth factor D isoform X1 [K05450]
- PDGFC (129516878): platelet-derived growth factor C isoform X1 [K05450]
- IGF1 (129516962): insulin-like growth factor I isoform X1 [K05459]
- HGF (129494407): hepatocyte growth factor isoform X1 [K05460]
- LAMC1 (129505908): laminin subunit gamma-1 [K05635]
- LAMB1 (129494237): laminin subunit beta-1 [K05636]
- LAMA2 (129499887): laminin subunit alpha-2 [K05637]
- LAMA1 (129509151): laminin subunit alpha-1 [K05637]
- CDH1 (129496751): cadherin-1 [K05689]
- 129496858: cadherin-1-like [K05689]
- ACTG1 (129508542): actin, cytoplasmic 2 [K05692]
- ACTB (129519522): actin, cytoplasmic 1 [K05692]
- ACTN1 (129495874): alpha-actinin-1 isoform X1 [K05699]
- ACTN4 (129500278): alpha-actinin-4 [K05699]
- VCL (129509543): vinculin isoform X1 [K05700]
- SRC (129494438): proto-oncogene tyrosine-protein kinase Src [K05704; EC 2.7.10.2]
- FN1 (129522717): fibronectin isoform X1 [K05717]
- ITGAL (129520158): integrin alpha-L isoform X1 [K05718]
- ITGB1 (129499050): integrin beta-1 [K05719]
- PTK2 (129502645): focal adhesion kinase 1 isoform X1 [K05725; EC 2.7.10.2]
- ARHGEF6 (129518390): rho guanine nucleotide exchange factor 6 isoform X1 [K05729]
- PXN (129507741): paxillin isoform X1 [K05760]
- COL1A2 (129498243): collagen alpha-2(I) chain [K06236]
- COL1A1 (129507673): collagen alpha-1(I) chain [K06236]
- COL4A1 (129516380): collagen alpha-1(IV) chain [K06237]
- COL4A2 (129516381): collagen alpha-2(IV) chain [K06237]
- COL4A5 (129517705): collagen alpha-5(IV) chain [K06237]
- COL4A6 (129517794): LOW QUALITY PROTEIN: collagen alpha-6(IV) chain [K06237]
- COL4A4 (129523346): collagen alpha-4(IV) chain [K06237]
- COL4A3 (129523347): collagen alpha-3(IV) chain [K06237]
- COL6A3 (129493880): collagen type VI alpha [K06238]
- COL6A1 (129502058): collagen type VI alpha [K06238]
- COL6A2 (129502059): collagen type VI alpha [K06238]
- COL6A5 (129506895): collagen type VI alpha [K06238]
- COL6A6 (129506935): collagen type VI alpha [K06238]
- 129507006: collagen type VI alpha [K06238]
- LAMA5 (129496449): laminin subunit alpha-5 [K06240]
- LAMA3 (129508841): laminin subunit alpha-3 isoform X1 [K06240]
- LAMA4 (129512475): laminin subunit alpha-4 isoform X1 [K06241]
- LAMB2 (129521921): laminin subunit beta-2 isoform X1 [K06243]
- LAMB3 (129505974): laminin subunit beta-3 [K06244]
- LAMB4 (129494236): LOW QUALITY PROTEIN: laminin subunit beta-4 [K06245]
- LAMC2 (129505982): laminin subunit gamma-2 [K06246]
- LAMC3 (129510461): laminin subunit gamma-3 isoform X1 [K06247]
- CHAD (129505375): chondroadherin [K06248]
- RELN (129494283): reelin [K06249; EC 3.4.21.-]
- SPP1 (129501726): osteopontin isoform X1 [K06250]
- VTN (129507769): vitronectin [K06251]
- TNC (129494528): tenascin [K06252]
- TNN (129506042): tenascin [K06252]
- TNR (129506078): tenascin [K06252]
- TNXB (129512997): tenascin [K06252]
- IBSP (129501864): integrin binding sialoprotein [K06253]
- TLN1 (129494797): talin [K06271]
- TLN2 (129506203): talin [K06271]
- ILK (129504791): integrin-linked protein kinase [K06272; EC 2.7.11.1]
- PARVA (129504800): alpha-parvin [K06275]
- PARVG (129511296): gamma-parvin isoform X1 [K06275]
- PARVB (129512112): beta-parvin isoform X1 [K06275]
- ITGAM (129520249): integrin alpha-M [K06461]
- ITGAX (129520151): integrin alpha-X isoform X1 [K06462]
- ITGB2 (129502247): integrin beta-2 [K06464]
- ITGA2B (129517464): integrin alpha-IIb isoform X1 [K06476]
- ITGA1 (129509436): integrin alpha-1 [K06480]
- ITGA2 (129509463): integrin alpha-2 [K06481]
- ITGA3 (129508260): integrin alpha-3 isoform X1 [K06482]
- ITGA4 (129498932): integrin alpha-4 isoform X1 [K06483]
- ITGA5 (129517324): integrin alpha-5 [K06484]
- ITGA6 (129498507): integrin alpha-6 isoform X1 [K06485]
- ICAM3 (129521714): intercellular adhesion molecule 3 isoform X1 [K06486]
- ITGAV (129498520): integrin alpha-V isoform X1 [K06487]
- ICAM1 (129522410): intercellular adhesion molecule 1 [K06490]
- ITGB3 (129515660): integrin beta-3 isoform X1 [K06493]
- ICAM2 (129517599): intercellular adhesion molecule 2 isoform X1 [K06523]
- ITGAE (129497862): integrin alpha-E [K06524]
- ITGB4 (129505593): integrin beta-4 isoform X1 [K06525]
- VCAM1 (129519078): vascular cell adhesion protein 1 isoform X1 [K06527]
- ICAM4 (129521894): intercellular adhesion molecule 4 [K06581]
- ITGA7 (129511683): integrin alpha-7 isoform X1 [K06583]
- ITGA8 (129513919): integrin alpha-8 [K06584]
- ITGA9 (129507173): integrin alpha-9 [K06585]
- ITGA10 (129501540): integrin alpha-10 isoform X1 [K06586]
- ITGA11 (129506197): integrin alpha-11 [K06587]
- ITGB5 (129503672): integrin beta-5 isoform X1 [K06588]
- ITGB6 (129498547): integrin beta-6 isoform X1 [K06589]
- ITGB7 (129517201): integrin beta-7 isoform X1 [K06590]
- ITGB8 (129502721): integrin beta-8 isoform X1 [K06591]
- 129519980: integrin alpha-D-like [K06594]
- 129520152: integrin alpha-D-like [K06594]
- MADCAM1 (129522115): mucosal vascular addressin cell adhesion molecule 1 [K06779]
- NPNT (129521137): nephronectin [K06824]
- FBN1 (129506238): fibrillin 1 [K06825]
- MTOR (129513263): serine/threonine-protein kinase mTOR [K07203; EC 2.7.11.1]
- RAC2 (129511656): ras-related C3 botulinum toxin substrate 2 isoform X1 [K07860]
- RAC3 (129513923): ras-related C3 botulinum toxin substrate 3 isoform X1 [K07861]
- COL9A3 (129496627): collagen type IX alpha [K08131]
- COL9A1 (129512699): collagen type IX alpha [K08131]
- COL9A2 (129520860): collagen type IX alpha [K08131]
- CCND2 (129503406): G1/S-specific cyclin-D2 [K10151]
- CCND3 (129512587): G1/S-specific cyclin-D3 isoform X1 [K10152]
- TGFB1 (129500810): transforming growth factor beta-1 proprotein isoform X1 [K13375]
- THBS1 (129504160): thrombospondin-1 [K16857]
- VEGFB (129500583): vascular endothelial growth factor B isoform X1 [K16858]
- PGF (129496428): placenta growth factor [K16859]
- FERMT1 (129496382): fermitin family homolog 1 [K17082]
- FERMT2 (129495990): fermitin family homolog 2 isoform X1 [K17083]
- FERMT3 (129503167): fermitin family homolog 3 [K17084]
- PDGFB (129512083): platelet-derived growth factor subunit B isoform X1 [K17386]
- COL2A1 (129505711): collagen type II alpha [K19719]
- NCK2 (129511438): cytoplasmic protein NCK2 [K19862]
- DMP1 (129501891): dentin matrix acidic phosphoprotein 1 [K23328]
- LIMS2 (129503677): LIM and senescent cell antigen-like-containing domain protein 2 isoform X1 [K23354]
- LIMS1 (129511754): LIM and senescent cell antigen-like-containing domain protein 1 isoform X1 [K23354]
- FRAS1 (129501808): extracelluar matrix protein FRAS1 [K23379]
- FREM1 (129494892): FRAS1-related extracelluar matrix protein 1/2 [K23380]
- FREM2 (129504568): FRAS1-related extracelluar matrix protein 1/2 [K23380]
- DSPP (129501731): dentin sialophosphoprotein [K23573]
- FLNB (129522544): LOW QUALITY PROTEIN: filamin-B [K27392]

Name of this pathway: Integrin signaling - Nyctereutes procyonoides (raccoon dog)
KEGG pathway npo04518
